Vancomycin resistance - Streptomyces sirii
KEGG pathway ssir01502
Organism: Streptomyces sirii (Prokaryotes > Bacteria > Actinomycetota > Streptomyces)
The steps and any description are KEGG's general ones. This genome's genes are matched to them by orthology.
Only part of this genome's gene assignments is listed here.
Class: Human Diseases > Drug resistance: antimicrobial

Vancomycin (VCM) is a glycopeptide antibiotic agent that inhibits the synthesis of peptidolgycan in the production of bacterial cell walls. It is active in most Gram-positive bacteria and acts by binding to the D-Ala-D-Ala C-terminus of pentapeptide, thus blocking the addition of subunits to the peptidoglycan backbone. The resistance to VCM was first described among enterococci in the late 1980s in Europe. Subsequently, vancomycin-resistant enteococci (VRE) have been observed in many countries. The genes encoding resistance are carried on plasmids that can tranfer themselves from cell to cell and on tranponsons that can jump from plamids to the chromosome. Up to now, at least six resistance operon types are characterized, namely VanA, VanB, VanC, VanD, VanE and VanG. The VanA and VanB operons are detected on plasmids or in the chromosome, whereas the rest are found in the chromosome. In addition, Streptomyces, which is non-pathogenic, non-glycopeptide-producing actinomycete, also shows high-level resistance to VCM. In Streptomyces, novel genes (vanK and vanJ) are characterized with no counterparts found in the resistance clusters of pathogenic bacteria. The expression of vancomycin resistance pathway is induced by the VanS-VanR two component system, and D-Ala-D-Lac or D-Ala-D-Ser dipsipeptides are formed in place of D-Ala-D-Ala dipeptide. Thus, VCM cannot bind to pentadepsipeptide[D-Lac] or pentadepsipeptide[D-Ser]. The D-Ala-D-Lac variation shows high levels of resistance to VCM, especially in VanA type, wheras the D-Ala-D-Ser variation shows low levels of resistance. The modified pepidoglycan can interact with cross-linking enzymes (PBPs), thus cell wall is successfully formed.

Genes:
mraY (WAB15_11760): phospho-N-acetylmuramoyl-pentapeptide-transferase [K01000; EC 2.7.8.13]
alr (WAB15_18400): alanine racemase [K01775; EC 5.1.1.1]
WAB15_28980: D-alanine--D-alanine ligase family protein [K01921; EC 6.3.2.4]
murF (WAB15_11765): UDP-N-acetylmuramoyl-tripeptide--D-alanyl-D-alanine ligase [K01929; EC 6.3.2.10]
